Sulfur relay system - Lignipirellula cremea
KEGG pathway lcre04122
Organism: Lignipirellula cremea (Prokaryotes > Bacteria > Planctomycetota > Lignipirellula)
The steps and any description are KEGG's general ones. This genome's genes are matched to them by orthology.
Class: Genetic Information Processing > Folding, sorting and degradation

[Interactions and regulation (reference wiring, genes placed by orthology)]
iscS_1/iscS_2/nifS activates Pla8534_25040 [TST].
Pla8534_11110 [moaD]/Pla8534_21310 [moaD]/Pla8534_21440 [moaD] binds moeB_1 group (moeB_1, thiF_1, thiF_2, moeB_3, moeZ_2, Pla8534_43500 [moeB]).
Pla8534_11110 [moaD]/Pla8534_21310 [moaD]/Pla8534_21440 [moaD] activates moaE.
iscS_1/iscS_2/nifS activates moeB_1 group.

[Genes]
iscS_1 (Pla8534_25980): Cysteine desulfurase [K04487; EC 2.8.1.7]
iscS_2 (Pla8534_63350): Cysteine desulfurase [K04487; EC 2.8.1.7]
nifS (Pla8534_71780): Cysteine desulfurase [K04487; EC 2.8.1.7]
Pla8534_25040: Putative thiosulfate sulfurtransferase [K01011; EC 2.8.1.1, 2.8.1.2]
Pla8534_33780: hypothetical protein [K00566; EC 2.8.1.13]
mnmA (Pla8534_53160): tRNA-specific 2-thiouridylase MnmA [K00566; EC 2.8.1.13]
moaE (Pla8534_36480): Molybdopterin synthase catalytic subunit [K03635; EC 2.8.1.12]
moaA_3 (Pla8534_36490): Cyclic pyranopterin monophosphate synthase [K03639; EC 4.1.99.22]
moaA_4 (Pla8534_55210): Cyclic pyranopterin monophosphate synthase [K03639; EC 4.1.99.22]
Pla8534_11110: ThiS family protein [K03636]
Pla8534_21310: hypothetical protein [K03636]
Pla8534_21440: ThiS family protein [K03636]
moeB_1 (Pla8534_00780): Molybdopterin-synthase adenylyltransferase [K21029; EC 2.7.7.80]
thiF_1 (Pla8534_22720): Sulfur carrier protein ThiS adenylyltransferase [K21029; EC 2.7.7.80]
Pla8534_43500: thiamine biosynthesis protein ThiF [K21029; EC 2.7.7.80]
thiF_2 (Pla8534_45310): Sulfur carrier protein ThiS adenylyltransferase [K21029; EC 2.7.7.80]
moeB_3 (Pla8534_48790): Molybdopterin-synthase adenylyltransferase [K21029; EC 2.7.7.80]
moeZ_2 (Pla8534_11580): putative adenylyltransferase/sulfurtransferase MoeZ [K21147; EC 2.7.7.80, 2.7.7.-, 2.8.1.11, 2.8.1.-]
moaC (Pla8534_42620): Cyclic pyranopterin monophosphate synthase accessory protein [K03637; EC 4.6.1.17]
moaB (Pla8534_55660): Molybdenum cofactor biosynthesis protein B [K03638; EC 2.7.7.75]
thiS (Pla8534_47020): Sulfur carrier protein ThiS [K03154]
